Organism: Sorghum bicolor
Source: PlantRegMap
Method: promoter scan with the factor's binding motif, no further support

Genes with the motif in their promoter (508):
Sobic.001G014200, Sobic.001G025201, Sobic.001G025300, Sobic.001G040900, Sobic.001G048400, Sobic.001G053700, Sobic.001G056400, Sobic.001G059100, Sobic.001G060732, Sobic.001G077600, Sobic.001G081000, Sobic.001G083900, Sobic.001G088200, Sobic.001G093900, Sobic.001G105300, Sobic.001G105600, Sobic.001G109000, Sobic.001G114900, Sobic.001G119000, Sobic.001G121300, Sobic.001G125500, Sobic.001G125800, Sobic.001G130000, Sobic.001G134700, Sobic.001G137100,
Sobic.001G143600, Sobic.001G149100, Sobic.001G150033, Sobic.001G150066, Sobic.001G151400, Sobic.001G151800, Sobic.001G155600, Sobic.001G158600, Sobic.001G164700, Sobic.001G166300, Sobic.001G169700, Sobic.001G171001, Sobic.001G171100, Sobic.001G175600, Sobic.001G176100, Sobic.001G182500, Sobic.001G186600, Sobic.001G193400, Sobic.001G195100, Sobic.001G199566, Sobic.001G201800, Sobic.001G209600, Sobic.001G210000, Sobic.001G231700, Sobic.001G235400,
Sobic.001G241150, Sobic.001G252500, Sobic.001G256400, Sobic.001G256800, Sobic.001G261597, Sobic.001G266300, Sobic.001G272300, Sobic.001G275200, Sobic.001G280500, Sobic.001G283600, Sobic.001G290900, Sobic.001G306700, Sobic.001G316700, Sobic.001G319350, Sobic.001G320000, Sobic.001G326000, Sobic.001G341500, Sobic.001G342700, Sobic.001G351100, Sobic.001G359400, Sobic.001G365400, Sobic.001G365500, Sobic.001G372600, Sobic.001G374100, Sobic.001G376501,
Sobic.001G385000, Sobic.001G406600, Sobic.001G407000, Sobic.001G407900, Sobic.001G419300, Sobic.001G436600, Sobic.001G448200, Sobic.001G456900, Sobic.001G464600, Sobic.001G497750, Sobic.001G503700, Sobic.001G510600, Sobic.001G522400, Sobic.001G531500, Sobic.001G531700, Sobic.001G539400, Sobic.001G539500, Sobic.001G540900, Sobic.001G541000, Sobic.001G543800, Sobic.002G008600, Sobic.002G008800, Sobic.002G020600, Sobic.002G022400, Sobic.002G024300,
Sobic.002G029000, Sobic.002G051900, Sobic.002G057050, Sobic.002G065000, Sobic.002G071100, Sobic.002G074600, Sobic.002G085800, Sobic.002G091400, Sobic.002G092300, Sobic.002G095300, Sobic.002G095600, Sobic.002G103800, Sobic.002G109200, Sobic.002G110300, Sobic.002G121201, Sobic.002G123700, Sobic.002G129200, Sobic.002G136300, Sobic.002G136400, Sobic.002G151400, Sobic.002G160600, Sobic.002G165300, Sobic.002G181066, Sobic.002G189100, Sobic.002G196800,
Sobic.002G197000, Sobic.002G206400, Sobic.002G210300, Sobic.002G219300, Sobic.002G222000, Sobic.002G229250, Sobic.002G239601, Sobic.002G259400, Sobic.002G265133, Sobic.002G271800, Sobic.002G278000, Sobic.002G278400, Sobic.002G279800, Sobic.002G281850, Sobic.002G292400, Sobic.002G301500, Sobic.002G324400, Sobic.002G328200, Sobic.002G344400, Sobic.002G352700, Sobic.002G356800, Sobic.002G366700, Sobic.002G375000, Sobic.002G395801, Sobic.002G401301,
Sobic.002G407100, Sobic.002G420600, Sobic.002G421000, Sobic.002G421300, Sobic.002G426501, Sobic.002G426600, Sobic.002G426650, Sobic.003G009800, Sobic.003G012750, Sobic.003G015950, Sobic.003G039600, Sobic.003G045200, Sobic.003G056800, Sobic.003G063801, Sobic.003G069601, Sobic.003G080000, Sobic.003G080100, Sobic.003G084900, Sobic.003G091500, Sobic.003G107200, Sobic.003G107400, Sobic.003G125266, Sobic.003G127001, Sobic.003G128600, Sobic.003G130650,
Sobic.003G131200, Sobic.003G147401, Sobic.003G162200, Sobic.003G181400, Sobic.003G186400, Sobic.003G189700, Sobic.003G198701, Sobic.003G202800, Sobic.003G205100, Sobic.003G207300, Sobic.003G209000, Sobic.003G210000, Sobic.003G216901, Sobic.003G219500, Sobic.003G221900, Sobic.003G222000, Sobic.003G225600, Sobic.003G230600, Sobic.003G253350, Sobic.003G258300, Sobic.003G258400, Sobic.003G262100, Sobic.003G267400, Sobic.003G268200, Sobic.003G271201,
Sobic.003G281200, Sobic.003G293500, Sobic.003G303300, Sobic.003G304500, Sobic.003G305800, Sobic.003G310200, Sobic.003G312000, Sobic.003G320000, Sobic.003G320100, Sobic.003G323201, Sobic.003G334100, Sobic.003G338966, Sobic.003G346100, Sobic.003G351501, Sobic.003G354232, Sobic.003G363300, Sobic.003G374500, Sobic.003G390000, Sobic.003G398300, Sobic.003G399166, Sobic.003G401300, Sobic.003G403700, Sobic.003G414100, Sobic.003G419800, Sobic.003G436900,
Sobic.003G439700, Sobic.003G440600, Sobic.003G441400, Sobic.004G004200, Sobic.004G007200, Sobic.004G013200, Sobic.004G015400, Sobic.004G020401, Sobic.004G023000, Sobic.004G030000, Sobic.004G030700, Sobic.004G031700, Sobic.004G045566, Sobic.004G047100, Sobic.004G052401, Sobic.004G057800, Sobic.004G061400, Sobic.004G083900, Sobic.004G088700, Sobic.004G092000, Sobic.004G092350, Sobic.004G101700, Sobic.004G113300, Sobic.004G114200, Sobic.004G124200,
Sobic.004G139700, Sobic.004G142201, Sobic.004G154200, Sobic.004G164650, Sobic.004G165200, Sobic.004G176400, Sobic.004G176500, Sobic.004G176950, Sobic.004G189100, Sobic.004G198000, Sobic.004G200000, Sobic.004G200100, Sobic.004G224100, Sobic.004G232300, Sobic.004G245400, Sobic.004G250500, Sobic.004G258450, Sobic.004G260500, Sobic.004G278300, Sobic.004G278700, Sobic.004G282900, Sobic.004G286600, Sobic.004G298600, Sobic.004G309600, Sobic.004G313750,
Sobic.004G319800, Sobic.004G321800, Sobic.004G337925, Sobic.004G346000, Sobic.005G002400, Sobic.005G027920, Sobic.005G030850, Sobic.005G040100, Sobic.005G049966, Sobic.005G050100, Sobic.005G058900, Sobic.005G065600, Sobic.005G067850, Sobic.005G067900, Sobic.005G077800, Sobic.005G088600, Sobic.005G096600, Sobic.005G097800, Sobic.005G112100, Sobic.005G115000, Sobic.005G116200, Sobic.005G121500, Sobic.005G125000, Sobic.005G127900, Sobic.005G138500,
Sobic.005G139750, Sobic.005G180700, Sobic.005G186000, Sobic.005G187600, Sobic.005G190900, Sobic.005G196300, Sobic.005G199500, Sobic.005G206601, Sobic.005G206900, Sobic.005G210500, Sobic.005G212400, Sobic.005G213100, Sobic.005G225700, Sobic.006G008800, Sobic.006G009200, Sobic.006G027601, Sobic.006G039400, Sobic.006G075400, Sobic.006G086600, Sobic.006G087800, Sobic.006G102650, Sobic.006G107500, Sobic.006G115466, Sobic.006G116300, Sobic.006G121900,
Sobic.006G125200, Sobic.006G132200, Sobic.006G132900, Sobic.006G152700, Sobic.006G155200, Sobic.006G173100, Sobic.006G183800, Sobic.006G187900, Sobic.006G190150, Sobic.006G192266, Sobic.006G192332, Sobic.006G204400, Sobic.006G209200, Sobic.006G210200, Sobic.006G217400, Sobic.006G246900, Sobic.006G249800, Sobic.006G250000, Sobic.006G250100, Sobic.006G251000, Sobic.006G252400, Sobic.006G254400, Sobic.006G254600, Sobic.006G257700, Sobic.006G260101,
Sobic.006G262600, Sobic.006G273600, Sobic.006G276000, Sobic.006G276600, Sobic.006G278500, Sobic.006G280050, Sobic.007G020100, Sobic.007G020600, Sobic.007G024300, Sobic.007G026800, Sobic.007G028001, Sobic.007G037000, Sobic.007G041200, Sobic.007G046000, Sobic.007G049300, Sobic.007G054400, Sobic.007G055000, Sobic.007G066566, Sobic.007G086900, Sobic.007G102150, Sobic.007G110333, Sobic.007G110900, Sobic.007G111800, Sobic.007G120800, Sobic.007G129000,
Sobic.007G130200, Sobic.007G134900, Sobic.007G143000, Sobic.007G157400, Sobic.007G165000, Sobic.007G171400, Sobic.007G180900, Sobic.007G181600, Sobic.007G188400, Sobic.007G189100, Sobic.007G206300, Sobic.007G216800, Sobic.007G218800, Sobic.007G220066, Sobic.007G220100, Sobic.008G005800, Sobic.008G006500, Sobic.008G011100, Sobic.008G012200, Sobic.008G014801, Sobic.008G020600, Sobic.008G022800, Sobic.008G033200, Sobic.008G035700, Sobic.008G043600,
Sobic.008G053800, Sobic.008G069300, Sobic.008G081800, Sobic.008G084200, Sobic.008G093700, Sobic.008G096000, Sobic.008G096200, Sobic.008G107500, Sobic.008G112300, Sobic.008G127300, Sobic.008G127500, Sobic.008G130900, Sobic.008G133750, Sobic.008G139800, Sobic.008G144800, Sobic.008G146700, Sobic.008G146900, Sobic.008G154900, Sobic.008G164850, Sobic.008G167700, Sobic.008G171500, Sobic.008G178701, Sobic.008G179500, Sobic.009G009600, Sobic.009G012550,
Sobic.009G026101, Sobic.009G031400, Sobic.009G031450, Sobic.009G035601, Sobic.009G041100, Sobic.009G041200, Sobic.009G041301, Sobic.009G041700, Sobic.009G044100, Sobic.009G055600, Sobic.009G069200, Sobic.009G084300, Sobic.009G115050, Sobic.009G133000, Sobic.009G134400, Sobic.009G149800, Sobic.009G152800, Sobic.009G154000, Sobic.009G165900, Sobic.009G187600, Sobic.009G195500, Sobic.009G200632, Sobic.009G203733, Sobic.009G203800, Sobic.009G228500,
Sobic.009G240000, Sobic.009G245900, Sobic.009G247300, Sobic.009G254600, Sobic.009G256200, Sobic.009G256800, Sobic.009G258100, Sobic.010G002400, Sobic.010G007900, Sobic.010G012300, Sobic.010G023650, Sobic.010G031000, Sobic.010G036901, Sobic.010G039000, Sobic.010G044900, Sobic.010G045200, Sobic.010G048933, Sobic.010G049500, Sobic.010G050800, Sobic.010G052900, Sobic.010G053100, Sobic.010G053200, Sobic.010G064200, Sobic.010G068800, Sobic.010G070300,
Sobic.010G079900, Sobic.010G087050, Sobic.010G089300, Sobic.010G089850, Sobic.010G090301, Sobic.010G120500, Sobic.010G123750, Sobic.010G125000, Sobic.010G135600, Sobic.010G141433, Sobic.010G151801, Sobic.010G155901, Sobic.010G164800, Sobic.010G165500, Sobic.010G190350, Sobic.010G190500, Sobic.010G193400, Sobic.010G194300, Sobic.010G197200, Sobic.010G197300, Sobic.010G225701, Sobic.010G229075, Sobic.010G237650, Sobic.010G244900, Sobic.010G251000,
Sobic.010G251900, Sobic.010G254801, Sobic.010G257400, Sobic.010G257500, Sobic.010G258700, Sobic.010G271501, Sobic.010G273400, Sobic.K009600

Regulon: Sobic.001G071000 targets
